GMP biosynthesis in Accipiter nisus

Class: Purine metabolism. Proteins placed by automatic annotation (unreviewed entries).

Sub-pathway: GMP from XMP (L-Gln route)
Step 1 of 1: GMP synthase (glutamine-hydrolyzing) (EC 6.3.5.2). Genes: ENSANIG00000013011.1 (A0A8B9N9G3)
  XMP + L-glutamine + ATP + H2O = GMP + L-glutamate + AMP + diphosphate + 2 H(+) [RHEA:11680]

Not placed at a step:
Other members. Genes: ENSANIG00000013011.1 (A0A8B9N8A9)
